Organism: Daucus carota
Source: MapMan bin assignment (PLAZA 5.0)

UBP deubiquitinase activities (27):
DCAR_013447 DCAR_019390 DCAR_019310 DCAR_013468 DCAR_011465 DCAR_014812 DCAR_014216 DCAR_026615 DCAR_007611 DCAR_002120 DCAR_031617 DCAR_016904 DCAR_012860 DCAR_006189 DCAR_020674 DCAR_013790 DCAR_018602 DCAR_000682 DCAR_021861 DCAR_007610 DCAR_000697 DCAR_000731 DCAR_014905 DCAR_029901 DCAR_019622
DCAR_012711 DCAR_020675

OTU deubiquitinase activities (14):
DCAR_022562, DCAR_019036, DCAR_017033, DCAR_012213, DCAR_015520, DCAR_021817, DCAR_010875, DCAR_028832, DCAR_020826, DCAR_026475, DCAR_014991, DCAR_003965, DCAR_024966, DCAR_013335

UCH deubiquitinase activities (3):
DCAR_000641, DCAR_018595, DCAR_004606

MapMan bin: Protein homeostasis > ubiquitin-proteasome system > ubiquitin-fold protein deconjugation > ubiquitin deconjugation
Identifier: 19.2.3.1
Parent bin: Protein homeostasis > ubiquitin-proteasome system > ubiquitin-fold protein deconjugation
Child terms with annotated genes: Protein homeostasis > ubiquitin-proteasome system > ubiquitin-fold protein deconjugation > ubiquitin deconjugation > UBP deubiquitinase activities (27); Protein homeostasis > ubiquitin-proteasome system > ubiquitin-fold protein deconjugation > ubiquitin deconjugation > OTU deubiquitinase activities (14); Protein homeostasis > ubiquitin-proteasome system > ubiquitin-fold protein deconjugation > ubiquitin deconjugation > UCH deubiquitinase activities (3)
